Organism: Cryptococcus deneoformans JEC21. Proteins placed by automatic annotation (unreviewed entries).

Sub-pathway: UDP-alpha-D-xylose from UDP-alpha-D-glucuronate
Step 1 of 1: UDP-glucuronate decarboxylase (EC 4.1.1.35). Genes: CNG02560 (F5HFW5)
  UDP-alpha-D-glucuronate + H(+) = UDP-alpha-D-xylose + CO2 [RHEA:23916]

Pathway: UDP-alpha-D-xylose biosynthesis (nucleotide-sugar biosynthesis) in Cryptococcus deneoformans JEC21.
